AMP biosynthesis via de novo pathway in Citreimonas salinaria

Class: Purine metabolism. Proteins placed by automatic annotation (unreviewed entries).

Sub-pathway: AMP from IMP
Step 1 of 2: adenylosuccinate synthase (EC 6.3.4.4). Genes: purA (SAMN05444340_10244, A0A1H3FYR5)
  IMP + L-aspartate + GTP = N(6)-(1,2-dicarboxyethyl)-AMP + GDP + phosphate + 2 H(+) [RHEA:15753]
Step 2 of 2: adenylosuccinate lyase (EC 4.3.2.2). Genes: SAMN05444340_102114 (A0A1H3G4R4)
  (2S)-2-[5-amino-1-(5-phospho-beta-D-ribosyl)imidazole-4-carboxamido]succinate = 5-amino-1-(5-phospho-beta-D-ribosyl)imidazole-4-carboxamide + fumarate [RHEA:23920]
  N(6)-(1,2-dicarboxyethyl)-AMP = fumarate + AMP [RHEA:16853]
